One subsystem of EMBL GEMs Deinococcus frigens DSM 12807, a genome-scale metabolic model of Deinococcus frigens DSM 12807: 5 reactions and 2 genes.
The model file names no subsystems; reactions are grouped by the subsystem or pathway that their identifiers have in BiGG, VMH, KEGG or MetaCyc, so a group may be only a fragment of its pathway.

1. Catechol 1,2-dioxygenase;, EC 1.13.11.1
   O2 + Catechol => 2 H+ + Cis,cis-Muconate  (cytosol)

2. Muconate cycloisomerase, EC 5.5.1.1
   H+ + Cis,cis-Muconate <=> Mucolactone  (cytosol)
   Genes: WP_029477151.1

3. Mucolactone isomerase, EC 5.3.3.4
   Mucolactone <=> 5-Oxo-4,5-dihydrofuran-2-acetate  (cytosol)

4. 3-oxoadipate enol-lactone hydrolase, EC 3.1.1.24
   H2O + 5-Oxo-4,5-dihydrofuran-2-acetate => H+ + 3-Oxoadipate  (cytosol)
   Genes: WP_051668815.1

5. 3-oxoadipate CoA-transferase, EC 2.8.3.6
   Succinyl-CoA + 3-Oxoadipate => 3-Oxoadipyl-CoA + Succinate  (cytosol)

Subsystem: Aromatic Compounds Degradation, B Ketoadipate pathway